A KEGG organism pathway
Organism: Candidatus Promineifilum breve (Prokaryotes > Bacteria > Chloroflexota > Promineifilum)
Derived from the reference map by orthology, which does not show that the pathway is active here.

[Reaction sequence 1]
1. GDP-mannose => GDP-4-dehydro-6-deoxy-D-mannose. GDP-mannose <=> GDP-4-dehydro-6-deoxy-D-mannose + H2O (R00888, EC 4.2.1.47). Catalysed by GDPmannose 4,6-dehydratase: gmd (CFX0092_A0696).
2. GDP-4-dehydro-6-deoxy-D-mannose <=> GDP-6-deoxy-D-mannose. GDP-6-deoxy-D-mannose + NAD+ <=> GDP-4-dehydro-6-deoxy-D-mannose + NADH + H+ (R03397, EC 1.1.1.281). Catalysed by GDP-4-dehydro-6-deoxy-D-mannose reductase: rmd (CFX0092_A0151). Alternatively: GDP-6-deoxy-D-mannose + NADP+ <=> GDP-4-dehydro-6-deoxy-D-mannose + NADPH + H+ (R03399, EC 1.1.1.281). Catalysed by GDP-4-dehydro-6-deoxy-D-mannose reductase: rmd.

[Reaction sequence 2 (genes listed for only part of it)]
1. D-Fructose 6-phosphate <=> D-Mannose 6-phosphate. D-Mannose 6-phosphate <=> D-Fructose 6-phosphate (R00772, EC 5.3.1.8). Catalysed by mannose-6-phosphate isomerase: pmi (CFX0092_A0327).
2. D-Mannose 6-phosphate <=> D-Mannose 1-phosphate. Reaction R01818. No gene is listed for this step.
3. D-Mannose 1-phosphate => GDP-mannose. GTP + D-Mannose 1-phosphate <=> Diphosphate + GDP-mannose (R00885, EC 2.7.7.13). Catalysed by mannose-1-phosphate guanylyltransferase: CFX0092_A0355.

[Further reactions]
* GDP-4-dehydro-6-deoxy-D-mannose => GDP-L-fucose. GDP-L-fucose + NADP+ <=> GDP-4-dehydro-6-deoxy-D-mannose + NADPH + H+ (R05692, EC 1.1.1.271). Catalysed by GDP-L-fucose synthase: fcl (CFX0092_A0084).
* D-Fructose => D-Fructose 6-phosphate. ATP + D-Fructose <=> ADP + D-Fructose 6-phosphate (R00760, EC 2.7.1.4). Catalysed by fructokinase: gmuE (CFX0092_A0843).
* D-Fructose 6-phosphate => D-Fructose 1,6-bisphosphate. ATP + D-Fructose 6-phosphate <=> ADP + D-Fructose 1,6-bisphosphate (R00756, EC 2.7.1.11). Catalysed by 6-phosphofructokinase 1: pfkA (CFX0092_A0954), CFX0092_A1402; ATP-dependent phosphofructokinase / diphosphate-dependent phosphofructokinase: CFX0092_A0953.
* D-Fructose 1,6-bisphosphate => D-Fructose 6-phosphate. D-Fructose 1,6-bisphosphate + H2O <=> D-Fructose 6-phosphate + Orthophosphate (R00762, EC 3.1.3.11). Catalysed by fructose-1,6-bisphosphatase II: glpX (CFX0092_A0734), glpX (CFX0092_B0338); fructose-1,6-bisphosphatase I: fbp (CFX0092_A1131).
* D-Fructose 6-phosphate <=> D-Fructose 1,6-bisphosphate. Diphosphate + D-Fructose 6-phosphate <=> Orthophosphate + D-Fructose 1,6-bisphosphate (R00764, EC 2.7.1.90). Catalysed by ATP-dependent phosphofructokinase / diphosphate-dependent phosphofructokinase: CFX0092_A0953.
* D-Fructose 1,6-bisphosphate <=> D-Glyceraldehyde 3-phosphate. D-Fructose 1,6-bisphosphate <=> Glycerone phosphate + D-Glyceraldehyde 3-phosphate (R01068, EC 4.1.2.13). Catalysed by fructose-bisphosphate aldolase, class II: fba (CFX0092_B0547).
* D-Glyceraldehyde 3-phosphate <=> Glycerone phosphate (R01015, EC 5.3.1.1). Catalysed by triosephosphate isomerase (TIM): tpiA (CFX0092_A1287).
* D-Fructose 1-phosphate <=> Glycerone phosphate + D-Glyceraldehyde (R02568, EC 4.1.2.13). Catalysed by fructose-bisphosphate aldolase, class II: fba.
* D-Sorbitol <=> D-Fructose. D-Sorbitol + NAD+ <=> D-Fructose + NADH + H+ (R00875, EC 1.1.1.14). Catalysed by L-iditol 2-dehydrogenase: CFX0092_A1384.
* alpha-D-Glucose <=> D-Fructose (R00878, EC 5.3.1.5). Catalysed by xylose isomerase: xylA (CFX0092_A1168).
* D-Sorbitol => Sorbitol 6-phosphate. Protein N(pi)-phospho-L-histidine + D-Sorbitol <=> Protein histidine + Sorbitol 6-phosphate (R05820, EC 2.7.1.198). Catalysed by glucitol/sorbitol PTS system EIIA component: srlB (CFX0092_A1873); glucitol/sorbitol PTS system EIIC component: srlA (CFX0092_A1870).
* L-Fuculose 1-phosphate => (S)-Lactaldehyde + Glycerone phosphate. L-Fuculose 1-phosphate <=> Glycerone phosphate + (S)-Lactaldehyde (R02262, EC 4.1.2.17). Catalysed by L-fuculose-phosphate aldolase: CFX0092_A1875, CFX0092_A3146.
* D-Allose 6-phosphate <=> D-Allulose 6-phosphate (R09030, EC 5.3.1.6). Catalysed by ribose 5-phosphate isomerase B: CFX0092_B0773, CFX0092_A2153.

Name of this pathway: Fructose and mannose metabolism - Candidatus Promineifilum breve
KEGG pathway pbf00051
Class: Metabolism > Carbohydrate metabolism

[Modules complete in this genome]
* GDP-L-Fuc biosynthesis, GDP-Man => GDP-L-Fuc (M01016)
* GDP-D-Rha biosynthesis, GDP-Man => GDP-D-Rha (M01018)
